Pathway: Glutathione metabolism - Amycolatopsis rhabdoformis
KEGG pathway arhd00480
Organism: Amycolatopsis rhabdoformis (Prokaryotes > Bacteria > Actinomycetota > Amycolatopsis)
Derived from the reference map by orthology, which does not show that the pathway is active here.
Only part of this genome's gene assignments is listed here.
Class: Metabolism > Metabolism of other amino acids

## Reactions
  Cys-Gly => Glycine + L-Cysteine. Cys-Gly + H2O <=> L-Cysteine + Glycine (R00899, EC 3.4.11.1, 3.4.11.2). Catalysed by leucyl aminopeptidase: VSH64_00100; aminopeptidase N: pepN (VSH64_21100), pepN (VSH64_23710).
  R-S-Cysteinylglycine => S-Substituted L-cysteine + Glycine. R-S-Cysteinylglycine + H2O <=> S-Substituted L-cysteine + Glycine (R04951, EC 3.4.11.1, 3.4.11.2). Catalysed by leucyl aminopeptidase: VSH64_00100; aminopeptidase N: pepN.
  NADP+ => NADPH. 6-Phospho-D-gluconate + NADP+ <=> D-Ribulose 5-phosphate + CO2 + NADPH + H+ (R01528, EC 1.1.1.44). Catalysed by 6-phosphogluconate dehydrogenase: gnd (VSH64_36920), gndA (VSH64_39605).
  NADP+ => NADPH. beta-D-Glucose 6-phosphate + NADP+ <=> D-Glucono-1,5-lactone 6-phosphate + NADPH + H+ (R02736, EC 1.1.1.363, 1.1.1.49). Catalysed by glucose-6-phosphate 1-dehydrogenase: zwf (VSH64_03385), zwf (VSH64_14925).
